# Purine metabolism - Rhodocyclaceae bacterium Thauera-like
KEGG pathway rbh00230
Organism: Rhodocyclaceae bacterium Thauera-like (Prokaryotes > Bacteria > Betaproteobacteria > unclassified Rhodocyclaceae)
Genes are placed on KEGG's reference pathway by orthology. The organism may not use every step.
Class: Metabolism > Nucleotide metabolism

[De novo purine biosynthesis, PRPP + glutamine => IMP (module M00048, complete in this genome)]
(1) 5-Phospho-alpha-D-ribose 1-diphosphate + L-Glutamine => 5-Phosphoribosylamine. 5-Phosphoribosylamine + Diphosphate + L-Glutamate <=> L-Glutamine + 5-Phospho-alpha-D-ribose 1-diphosphate + H2O (R01072, EC 2.4.2.14). Catalysed by amidophosphoribosyltransferase: B4966_04365.
(2) 5-Phosphoribosylamine => 5'-Phosphoribosylglycinamide. ATP + 5-Phosphoribosylamine + Glycine <=> ADP + Orthophosphate + 5'-Phosphoribosylglycinamide (R04144, EC 6.3.4.13). Catalysed by phosphoribosylamine---glycine ligase: B4966_12405.
(3) 5'-Phosphoribosylglycinamide => 5'-Phosphoribosyl-N-formylglycinamide. 10-Formyltetrahydrofolate + 5'-Phosphoribosylglycinamide <=> Tetrahydrofolate + 5'-Phosphoribosyl-N-formylglycinamide (R04325, EC 2.1.2.2). Catalysed by phosphoribosylglycinamide formyltransferase 1: B4966_09180.
(4) 5'-Phosphoribosyl-N-formylglycinamide => 2-(Formamido)-N1-(5'-phosphoribosyl)acetamidine. ATP + 5'-Phosphoribosyl-N-formylglycinamide + L-Glutamine + H2O <=> ADP + Orthophosphate + 2-(Formamido)-N1-(5'-phosphoribosyl)acetamidine + L-Glutamate (R04463, EC 6.3.5.3). Catalysed by phosphoribosylformylglycinamidine synthase: B4966_05585.
(5) 2-(Formamido)-N1-(5'-phosphoribosyl)acetamidine => Aminoimidazole ribotide. ATP + 2-(Formamido)-N1-(5'-phosphoribosyl)acetamidine <=> ADP + Orthophosphate + Aminoimidazole ribotide (R04208, EC 6.3.3.1). Catalysed by phosphoribosylformylglycinamidine cyclo-ligase: B4966_08815.
(6) Aminoimidazole ribotide => 5-Carboxyamino-1-(5-phospho-D-ribosyl)imidazole. ATP + Aminoimidazole ribotide + HCO3- <=> ADP + Orthophosphate + 5-Carboxyamino-1-(5-phospho-D-ribosyl)imidazole (R07404, EC 6.3.4.18). Catalysed by 5-(carboxyamino)imidazole ribonucleotide synthase: B4966_12115.
(7) 5-Carboxyamino-1-(5-phospho-D-ribosyl)imidazole <=> 1-(5-Phospho-D-ribosyl)-5-amino-4-imidazolecarboxylate (R07405, EC 5.4.99.18). Catalysed by 5-(carboxyamino)imidazole ribonucleotide mutase: B4966_12120.
(8) 1-(5-Phospho-D-ribosyl)-5-amino-4-imidazolecarboxylate <=> 1-(5'-Phosphoribosyl)-5-amino-4-(N-succinocarboxamide)-imidazole. ATP + 1-(5-Phospho-D-ribosyl)-5-amino-4-imidazolecarboxylate + L-Aspartate <=> ADP + Orthophosphate + 1-(5'-Phosphoribosyl)-5-amino-4-(N-succinocarboxamide)-imidazole (R04591, EC 6.3.2.6). Catalysed by phosphoribosylaminoimidazole-succinocarboxamide synthase: B4966_12320.
(9) 1-(5'-Phosphoribosyl)-5-amino-4-(N-succinocarboxamide)-imidazole <=> 1-(5'-Phosphoribosyl)-5-amino-4-imidazolecarboxamide. 1-(5'-Phosphoribosyl)-5-amino-4-(N-succinocarboxamide)-imidazole <=> Fumarate + 1-(5'-Phosphoribosyl)-5-amino-4-imidazolecarboxamide (R04559, EC 4.3.2.2). Catalysed by adenylosuccinate lyase: B4966_02880.
(10) 1-(5'-Phosphoribosyl)-5-amino-4-imidazolecarboxamide => 1-(5'-Phosphoribosyl)-5-formamido-4-imidazolecarboxamide. 10-Formyltetrahydrofolate + 1-(5'-Phosphoribosyl)-5-amino-4-imidazolecarboxamide <=> Tetrahydrofolate + 1-(5'-Phosphoribosyl)-5-formamido-4-imidazolecarboxamide (R04560, EC 2.1.2.3). Catalysed by phosphoribosylaminoimidazolecarboxamide formyltransferase / IMP cyclohydrolase: B4966_12400.
(11) 1-(5'-Phosphoribosyl)-5-formamido-4-imidazolecarboxamide <=> IMP. IMP + H2O <=> 1-(5'-Phosphoribosyl)-5-formamido-4-imidazolecarboxamide (R01127, EC 3.5.4.10). Catalysed by phosphoribosylaminoimidazolecarboxamide formyltransferase / IMP cyclohydrolase: B4966_12400.

[Guanine ribonucleotide biosynthesis, IMP => GDP,GTP (module M00050, complete in this genome)]
(1) IMP => Xanthosine 5'-phosphate. IMP + NAD+ + H2O <=> Xanthosine 5'-phosphate + NADH + H+ (R01130, EC 1.1.1.205). Catalysed by IMP dehydrogenase: B4966_07290.
(2) Xanthosine 5'-phosphate => GMP. ATP + Xanthosine 5'-phosphate + Ammonia <=> AMP + Diphosphate + GMP (R01230, EC 6.3.5.2). Catalysed by GMP synthase (glutamine-hydrolysing): B4966_07295. Alternatively: ATP + Xanthosine 5'-phosphate + L-Glutamine + H2O <=> AMP + Diphosphate + GMP + L-Glutamate (R01231, EC 6.3.5.2). Catalysed by GMP synthase (glutamine-hydrolysing): B4966_07295.
(3) GMP <=> GDP. ATP + GMP <=> ADP + GDP (R00332, EC 2.7.4.8). Catalysed by guanylate kinase: B4966_13755.
(4) GDP <=> GTP. ATP + GDP <=> ADP + GTP (R00330, EC 2.7.4.6). Catalysed by nucleoside-diphosphate kinase: B4966_03010.

[Adenine ribonucleotide biosynthesis, IMP => ADP,ATP (module M00049, complete in this genome)]
(1) IMP => N6-(1,2-Dicarboxyethyl)-AMP. GTP + IMP + L-Aspartate <=> GDP + Orthophosphate + N6-(1,2-Dicarboxyethyl)-AMP (R01135, EC 6.3.4.4). Catalysed by adenylosuccinate synthase: B4966_03085.
(2) N6-(1,2-Dicarboxyethyl)-AMP => AMP. N6-(1,2-Dicarboxyethyl)-AMP <=> Fumarate + AMP (R01083, EC 4.3.2.2). Catalysed by adenylosuccinate lyase: B4966_02880.
(3) AMP <=> ADP. ATP + AMP <=> 2 ADP (R00127, EC 2.7.4.3). Catalysed by adenylate kinase: B4966_07635.
(4) ADP <=> ATP. ATP + NDP <=> ADP + Nucleoside triphosphate (R00331, EC 2.7.4.6). Catalysed by nucleoside-diphosphate kinase: B4966_03010.

[Deoxyribonucleotide biosynthesis, ADP/GDP/CDP/UDP => dATP/dGTP/dCTP/dUTP (module M00053, complete in this genome)]
(1) ADP => dADP. dADP + Thioredoxin disulfide + H2O <=> Thioredoxin + ADP (R02017, EC 1.17.4.1). Catalysed by ribonucleoside-diphosphate reductase alpha chain: B4966_08485, B4966_04820; ribonucleoside-diphosphate reductase beta chain: B4966_08480.
(2) dADP <=> dATP. ATP + dADP <=> ADP + dATP (R01137, EC 2.7.4.6). Catalysed by nucleoside-diphosphate kinase: B4966_03010.
(3) New starting compound: GDP => dGDP. dGDP + Thioredoxin disulfide + H2O <=> GDP + Thioredoxin (R02019, EC 1.17.4.1). Catalysed by ribonucleoside-diphosphate reductase alpha chain: B4966_08485, B4966_04820; ribonucleoside-diphosphate reductase beta chain: B4966_08480.
(4) dGDP <=> dGTP. ATP + dGDP <=> ADP + dGTP (R01857, EC 2.7.4.6). Catalysed by nucleoside-diphosphate kinase: B4966_03010.
(5) New starting compound: CDP => dCDP. dCDP + Thioredoxin disulfide + H2O <=> Thioredoxin + CDP (R02024, EC 1.17.4.1). Catalysed by ribonucleoside-diphosphate reductase alpha chain: B4966_08485, B4966_04820; ribonucleoside-diphosphate reductase beta chain: B4966_08480.
(6) dCDP => dCTP. ATP + dCDP <=> ADP + dCTP (R02326, EC 2.7.4.6). Catalysed by nucleoside-diphosphate kinase: B4966_03010.
(7) New starting compound: UDP => dUDP. dUDP + Thioredoxin disulfide + H2O <=> Thioredoxin + UDP (R02018, EC 1.17.4.1). Catalysed by ribonucleoside-diphosphate reductase alpha chain: B4966_08485, B4966_04820; ribonucleoside-diphosphate reductase beta chain: B4966_08480.
(8) dUDP => dUTP. ATP + dUDP <=> ADP + dUTP (R02331, EC 2.7.4.6). Catalysed by nucleoside-diphosphate kinase: B4966_03010.

[Adenine ribonucleotide degradation, AMP => Urate (module M00958, partly present)]
(1) AMP => IMP. Reaction R00181. No gene is listed for this step.
(2) IMP => Inosine. IMP + H2O <=> Inosine + Orthophosphate (R01126, EC 3.1.3.5). Catalysed by 5'/3'-nucleotidase: B4966_09900.
(3) From the substrate of step 1: AMP => Adenosine. AMP + H2O <=> Adenosine + Orthophosphate (R00183, EC 3.1.3.5). Catalysed by 5'/3'-nucleotidase: B4966_09900.
(4) Adenosine => Inosine. Adenosine + H2O <=> Inosine + Ammonia (R01560, EC 3.5.4.4). Catalysed by purine-nucleoside/S-methyl-5'-thioadenosine phosphorylase / adenosine deaminase: B4966_04165.
(5) Inosine <=> Hypoxanthine. Inosine + Orthophosphate <=> Hypoxanthine + alpha-D-Ribose 1-phosphate (R01863, EC 2.4.2.1). Catalysed by purine-nucleoside/S-methyl-5'-thioadenosine phosphorylase / adenosine deaminase: B4966_04165; purine/pyrimidine-nucleoside phosphorylase: B4966_06440.
(6) Hypoxanthine => Xanthine. Reaction R01768 or R01769. No gene is listed for this step.
(7) Xanthine => Urate. Reaction R02103 or R02107. No gene is listed for this step.

[Guanine ribonucleotide degradation, GMP => Urate (module M00959, partly present)]
(1) GMP => Guanosine. GMP + H2O <=> Guanosine + Orthophosphate (R01227, EC 3.1.3.5). Catalysed by 5'/3'-nucleotidase: B4966_09900.
(2) Guanosine <=> Guanine. Guanosine + Orthophosphate <=> Guanine + alpha-D-Ribose 1-phosphate (R02147, EC 2.4.2.1). Catalysed by purine-nucleoside/S-methyl-5'-thioadenosine phosphorylase / adenosine deaminase: B4966_04165; purine/pyrimidine-nucleoside phosphorylase: B4966_06440.
(3) Guanine => Xanthine. Guanine + H2O <=> Xanthine + Ammonia (R01676, EC 3.5.4.3). Catalysed by guanine deaminase: B4966_06285.
(4) Xanthine => Urate. Reaction R02103 or R02107. No gene is listed for this step.

[Further reactions]
  D-Ribose 5-phosphate => 5-Phospho-alpha-D-ribose 1-diphosphate. ATP + D-Ribose 5-phosphate <=> AMP + 5-Phospho-alpha-D-ribose 1-diphosphate (R01049, EC 2.7.6.1). Catalysed by ribose-phosphate pyrophosphokinase: B4966_02785.
  Hypoxanthine => IMP. IMP + Diphosphate <=> Hypoxanthine + 5-Phospho-alpha-D-ribose 1-diphosphate (R01132, EC 2.4.2.8). Catalysed by hypoxanthine phosphoribosyltransferase: B4966_14570.
  dAMP <=> dADP. ATP + dAMP <=> ADP + dADP (R01547, EC 2.7.4.3). Catalysed by adenylate kinase: B4966_07635.
  dAMP <=> Deoxyadenosine. dAMP + H2O <=> Deoxyadenosine + Orthophosphate (R02088, EC 3.1.3.5). Catalysed by 5'/3'-nucleotidase: B4966_09900.
  Adenosine <=> AMP. ATP + Adenosine <=> ADP + AMP (R00185, EC 2.7.1.20). Catalysed by adenosine kinase: B4966_12780.
  Adenosine <=> Adenine. Adenosine + Orthophosphate <=> Adenine + alpha-D-Ribose 1-phosphate (R01561, EC 2.4.2.1). Catalysed by purine-nucleoside/S-methyl-5'-thioadenosine phosphorylase / adenosine deaminase: B4966_04165; purine/pyrimidine-nucleoside phosphorylase: B4966_06440.
  Xanthine => Xanthosine 5'-phosphate. Xanthosine 5'-phosphate + Diphosphate <=> Xanthine + 5-Phospho-alpha-D-ribose 1-diphosphate (R02142, EC 2.4.2.22, 2.4.2.8). Catalysed by hypoxanthine phosphoribosyltransferase: B4966_14570; xanthine phosphoribosyltransferase: B4966_06040.
  Xanthosine 5'-phosphate => Xanthosine. Xanthosine 5'-phosphate + H2O <=> Xanthosine + Orthophosphate (R02719, EC 3.1.3.5). Catalysed by 5'/3'-nucleotidase: B4966_09900.
  Xanthosine <=> Xanthine. Xanthosine + Orthophosphate <=> Xanthine + alpha-D-Ribose 1-phosphate (R02297, EC 2.4.2.1). Catalysed by purine/pyrimidine-nucleoside phosphorylase: B4966_06440.
  Urea => HCO3- + Ammonia. Urea + 2 H2O <=> HCO3- + 2 Ammonia (R13420, EC 3.5.1.5). Catalysed by urease subunit alpha: B4966_08680; urease subunit beta: B4966_08685; urease subunit gamma: B4966_08690.
  ADP => P1,P4-Bis(5'-adenosyl)tetraphosphate. ADP + ATP <=> Orthophosphate + P1,P4-Bis(5'-adenosyl)tetraphosphate (R00126, EC 2.7.7.53). Catalysed by sulfate adenylyltransferase (ADP) / ATP adenylyltransferase: B4966_07355.
  P1,P4-Bis(5'-adenosyl)tetraphosphate => ADP. P1,P4-Bis(5'-adenosyl)tetraphosphate + H2O <=> 2 ADP (R00125, EC 3.6.1.41). Catalysed by bis(5'-nucleosyl)-tetraphosphatase (symmetrical): B4966_12915.
  ATP => 3',5'-Cyclic AMP. ATP <=> 3',5'-Cyclic AMP + Diphosphate (R00089, EC 4.6.1.1). Catalysed by adenylate cyclase: B4966_13625.
  Guanine => GMP. GMP + Diphosphate <=> Guanine + 5-Phospho-alpha-D-ribose 1-diphosphate (R01229, EC 2.4.2.22, 2.4.2.8). Catalysed by hypoxanthine phosphoribosyltransferase: B4966_14570; xanthine phosphoribosyltransferase: B4966_06040.
  dGTP => dGMP. dGTP + H2O <=> dGMP + Diphosphate (R01855, EC 3.6.1.-). Catalysed by XTP/dITP diphosphohydrolase: B4966_13780.
  dGMP <=> Deoxyguanosine. dGMP + H2O <=> Deoxyguanosine + Orthophosphate (R01968, EC 3.1.3.5). Catalysed by 5'/3'-nucleotidase: B4966_09900.
  dGMP <=> dGDP. ATP + dGMP <=> ADP + dGDP (R02090, EC 2.7.4.8). Catalysed by guanylate kinase: B4966_13755.
  N6-Succino-2-amino-2'-deoxyadenylate => dZMP. N6-Succino-2-amino-2'-deoxyadenylate <=> dZMP + Fumarate (R12851, EC 4.3.2.2). Catalysed by adenylosuccinate lyase: B4966_02880.
  dZMP => dZDP. dZMP + ATP <=> dZDP + ADP (R12852, EC 2.7.4.8). Catalysed by guanylate kinase: B4966_13755.
  dZDP => dZTP. dZDP + ATP <=> dZTP + ADP (R12853, EC 2.7.4.6). Catalysed by nucleoside-diphosphate kinase: B4966_03010.
  dGTP => Deoxyguanosine. dGTP + H2O <=> Deoxyguanosine + Triphosphate (R01856, EC 3.1.5.1). Catalysed by dGTPase: B4966_00780.
  GTP => Guanosine 3'-diphosphate 5'-triphosphate. ATP + GTP <=> AMP + Guanosine 3'-diphosphate 5'-triphosphate (R00429, EC 2.7.6.5). Catalysed by GTP pyrophosphokinase: B4966_06985; GTP diphosphokinase / guanosine-3',5'-bis(diphosphate) 3'-diphosphatase: B4966_13745.
  Guanosine 3'-diphosphate 5'-triphosphate <=> Guanosine 3',5'-bis(diphosphate). Guanosine 3'-diphosphate 5'-triphosphate + H2O <=> Guanosine 3',5'-bis(diphosphate) + Orthophosphate (R03409, EC 3.6.1.11, 3.6.1.40). Catalysed by exopolyphosphatase / guanosine-5'-triphosphate,3'-diphosphate pyrophosphatase: B4966_06995.
  Guanosine 3',5'-bis(diphosphate) <=> GDP. Guanosine 3',5'-bis(diphosphate) + H2O <=> GDP + Diphosphate (R00336, EC 3.1.7.2). Catalysed by GTP diphosphokinase / guanosine-3',5'-bis(diphosphate) 3'-diphosphatase: B4966_13745.
  GTP => 3',5'-Cyclic GMP. GTP <=> 3',5'-Cyclic GMP + Diphosphate (R00434, EC 4.6.1.1). Catalysed by adenylate cyclase: B4966_13625.
  IDP <=> ITP. ATP + IDP <=> ADP + ITP (R00722, EC 2.7.4.6). Catalysed by nucleoside-diphosphate kinase: B4966_03010.
  ITP => IMP. ITP + H2O <=> IMP + Diphosphate (R00720, EC 3.6.1.66). Catalysed by XTP/dITP diphosphohydrolase: B4966_13780.
  ADP-ribose => D-Ribose 5-phosphate. ADP-ribose + H2O <=> AMP + D-Ribose 5-phosphate (R01054, EC 3.6.1.13, 3.6.1.-). Catalysed by ADP-ribose diphosphatase: B4966_04810.
  alpha-D-Ribose 1-phosphate <=> D-Ribose 5-phosphate (R01057, EC 5.4.2.2). Catalysed by phosphomannomutase / phosphoglucomutase: B4966_03420.
  XTP => Xanthosine 5'-phosphate. XTP + H2O <=> Xanthosine 5'-phosphate + Diphosphate (R02720, EC 3.6.1.66). Catalysed by XTP/dITP diphosphohydrolase: B4966_13780.
  dIDP <=> dITP. ATP + dIDP <=> ADP + dITP (R03530, EC 2.7.4.6). Catalysed by nucleoside-diphosphate kinase: B4966_03010.
  dITP => 2'-Deoxyinosine 5'-phosphate. dITP + H2O <=> 2'-Deoxyinosine 5'-phosphate + Diphosphate (R03531, EC 3.6.1.66). Catalysed by XTP/dITP diphosphohydrolase: B4966_13780.
  3'-AMP => Adenosine. 3'-AMP + H2O <=> Adenosine + Orthophosphate (R01562, EC 3.1.3.6). Catalysed by 5'/3'-nucleotidase: B4966_09900.
  Guanosine 3'-phosphate => Guanosine. Guanosine 3'-phosphate + H2O <=> Guanosine + Orthophosphate (R02148, EC 3.1.3.6). Catalysed by 5'/3'-nucleotidase: B4966_09900.
  Sulfate => Adenylyl sulfate. ATP + Sulfate <=> Diphosphate + Adenylyl sulfate (R00529, EC 2.7.7.4). Catalysed by bifunctional enzyme CysN/CysC: B4966_01835; sulfate adenylyltransferase subunit 1: B4966_00505; sulfate adenylyltransferase subunit 2: B4966_00510.
  Adenylyl sulfate => 3'-Phosphoadenylyl sulfate. ATP + Adenylyl sulfate <=> ADP + 3'-Phosphoadenylyl sulfate (R00509, EC 2.7.1.25). Catalysed by bifunctional enzyme CysN/CysC: B4966_01835.
  Adenylyl sulfate => P1,P4-Bis(5'-adenosyl)tetraphosphate. Adenylyl sulfate + ATP <=> Sulfate + P1,P4-Bis(5'-adenosyl)tetraphosphate (R01618, EC 2.7.7.53). Catalysed by sulfate adenylyltransferase (ADP) / ATP adenylyltransferase: B4966_07355.

[Modules complete in this genome]
  De novo purine biosynthesis, PRPP + glutamine => IMP (M00048)
  Adenine ribonucleotide biosynthesis, IMP => ADP,ATP (M00049)
  Guanine ribonucleotide biosynthesis, IMP => GDP,GTP (M00050)
  Deoxyribonucleotide biosynthesis, ADP/GDP/CDP/UDP => dATP/dGTP/dCTP/dUTP (M00053)
  PRPP biosynthesis, ribose-5P => PRPP (M00005)
